One subsystem of phaeogem Laminaria digitata MALE, a genome-scale metabolic model of Laminaria digitata: 3 reactions and 4 genes.

- S-adenosyl-L-methionine + dehypoxanthine futalosine => cyclic dehypoxanthine futalosine + L-methionine + 5'-deoxyadenosine + H+ in the cytosol. R08588, encoded by L_digitata_M_contig89845_1_1 and L_digitata_M_contig138874_1_1.
- 3-[(1-carboxyvinyl)oxy]benzoate + S-adenosyl-L-methionine + H2O => 6-amino-6-deoxyfutalosine + L-methionine + hydrogencarbonate + H+ in the cytosol. S-adenosyl-L-methionine:3-[(1-carboxyvinyl)-oxy]benzoate adenosyltransferase (bicarbonate-hydrolysing, 6-amino-6-deoxyfutalosine-forming), encoded by L_digitata_M_contig89845_1_1 and L_digitata_M_contig138874_1_1.
- 6-amino-6-deoxyfutalosine + H2O + H+ => futalosine + ammonium in the cytosol. 6-amino-6-deoxyfutalosine deaminase, encoded by (L_digitata_M_contig36936_2_1) or (L_digitata_M_contig150317_1_1).

Subsystem: 1,4-dihydroxy-6-naphthoate biosynthesis I